A KEGG organism pathway
Organism: Yimella sp. cx-51 (Prokaryotes > Bacteria > Actinomycetota > Yimella)
The steps and any description are KEGG's general ones. This genome's genes are matched to them by orthology.

Genes
* rpoB (J5M86_11980): DNA-directed RNA polymerase subunit beta [K03043; EC 2.7.7.6]
* J5M86_11975: DNA-directed RNA polymerase subunit beta' [K03046; EC 2.7.7.6]
* J5M86_11565: DNA-directed RNA polymerase subunit alpha [K03040; EC 2.7.7.6]
* J5M86_06610: DNA-directed RNA polymerase subunit omega [K03060; EC 2.7.7.6]

The pathway described above: RNA polymerase - Yimella sp. cx-51
KEGG pathway yim03020
Class: Genetic Information Processing > Transcription
